ABA biosynthesis and mediated signaling

Organism: Synechocystis sp. PCC 6803
Source: Plant Reactome R-SPC-3899368

Inferred computationally, by protein orthology, from the curated rice pathway; names of forms and residue numbers follow that pathway's proteins.

Parent pathway: Hormone signaling, transport, and metabolism
Sub-pathways:
- Abscisic acid biosynthesis
- Abscisic acid (ABA) mediated signaling

Members (sub-pathways included) (3): sll1541, slr1648, spkC